Pyridoxal 5'-phosphate salvage in Pseudokineococcus lusitanus

Class: Cofactor metabolism. Proteins placed by automatic annotation (unreviewed entries).

Sub-pathway: pyridoxal 5'-phosphate from pyridoxine 5'-phosphate
Step 1 of 1: pyridoxal 5'-phosphate synthase (EC 1.4.3.5). Genes: pdxH (EDC03_2215, A0A3N1HKE0)
  pyridoxine 5'-phosphate + O2 = pyridoxal 5'-phosphate + H2O2 [RHEA:15149]
  pyridoxamine 5'-phosphate + O2 + H2O = pyridoxal 5'-phosphate + H2O2 + NH4(+) [RHEA:15817]
